A KEGG organism pathway
Organism: Nocardia nova (Prokaryotes > Bacteria > Actinomycetota > Nocardia)
Derived from the reference map by orthology, which does not show that the pathway is active here.

[Reactions]
- Urea => CO2. Urea + H2O <=> CO2 + 2 Ammonia (R00131, EC 3.5.1.5). Catalysed by urease subunit alpha: ureC (NONO_c32450); urease subunit beta: ureB (NONO_c32440); urease subunit gamma: ureA (NONO_c32430).
- Urea => Urea-1-carboxylate. ATP + Urea + HCO3- <=> ADP + Orthophosphate + Urea-1-carboxylate (R00774, EC 6.3.4.6). Catalysed by urea/guanidine carboxylase: NONO_c11910.
- Urea-1-carboxylate => CO2. Urea-1-carboxylate + H2O <=> 2 CO2 + 2 Ammonia (R00005, EC 3.5.1.54). Catalysed by allophanate hydrolase: NONO_c11900.
- Urea => HCO3-. Urea + 2 H2O <=> HCO3- + 2 Ammonia (R13420, EC 3.5.1.5). Catalysed by urease subunit alpha: ureC; urease subunit beta: ureB; urease subunit gamma: ureA.
- Biuret => Urea-1-carboxylate. Biuret + H2O <=> Urea-1-carboxylate + Ammonia (R05563, EC 3.5.1.84). Catalysed by biuret amidohydrolase: NONO_c33270.
- ATP + Guanidine + HCO3- <=> ADP + Orthophosphate + Carboxyguanidine (R13626, EC 6.3.4.26). Catalysed by urea/guanidine carboxylase: NONO_c11910.

This pathway is Atrazine degradation - Nocardia nova.
KEGG pathway nno00791
Class: Metabolism > Xenobiotics biodegradation and metabolism
